Nitrogen metabolism in Tessaracoccus flavescens SST 39T
Subsystem of EMBL GEMs Tessaracoccus flavescens SST 39T, a genome-scale metabolic model of Tessaracoccus flavescens SST 39T. It holds 5 reactions and 3 genes.
The model file names no subsystems; reactions are grouped by the subsystem or pathway that their identifiers have in BiGG, VMH, KEGG or MetaCyc, so a group may be only a fragment of its pathway.

reaction | equation | compartment | EC | gene rule | PMID
Allantoinase | Allantoin + H2O => Allantoate + H+ | cytosol | 3.5.2.5 | WP_077350779.1 | -
Cyanate aminohydrolase | Cyanate + 3 H+ + Bicarbonate => 2 CO2 + Ammonium | cytosol | 4.2.1.104 | WP_077350067.1 | -
GLYCL 2 | CO2 + 5,10-Methylenetetrahydrofolate + Nicotinamide adenine dinucleotide - reduced + Ammonium => Glycine + Nicotinamide adenine dinucleotide + 5,6,7,8-Tetrahydrofolate | cytosol | 2.1.2.10 | WP_077347427.1 | -
Ferredoxin-Nitrite Reductase | 8 H+ + Nitrite + 6 Reduced ferredoxin => 2 H2O + Ammonium + 6 Oxidized ferredoxin | cytosol | 1.7.7.1 | - | -
Ureidoglycolate hydrolase | 2 H+ + H2O + (-)-Ureidoglycolate => CO2 + Glyoxylate + 2 Ammonium | cytosol | 3.5.3.19 | - | -

Genes: WP_077350779.1, WP_077350067.1, WP_077347427.1